Path2Models BMID000000142685: Cysteine and methionine metabolism
Organism: Exiguobacterium antarcticum (strain B7)
34 reactions and 26 genes.
The model assigns no subsystems; reactions are grouped by the KEGG pathway of their KEGG reaction, so a group may be only a fragment of its pathway. Arrows are two-way because the pipeline did not curate directions.

1. ATP:L-aspartate 4-phosphotransferase (MNXR861_i), EC 2.7.2.4
   ATP + L-aspartate(1-) <=> 4-phosphonato-L-aspartic acid(2-) + ADP  (intracellular)
   Genes: Eab7_0462
   KEGG R00480

2. L-Aspartate-4-semialdehyde:NADP+ oxidoreductase (phosphorylating) (MNXR832_i), EC 1.2.1.11
   H(+) + 4-phosphonato-L-aspartic acid(2-) + NADPH <=> L-aspartate 4-semialdehyde + NADP(+) + phosphate  (intracellular)
   Genes: Eab7_0463
   KEGG R02291

3. 5-Methylthio-5-deoxy-D-ribose-1-phosphate ketol-isomerase (MNXR3650_i), EC 5.3.1.23
   S-methyl-5-thio-alpha-D-ribose 1-phosphate(2-) <=> S-methyl-5-thio-D-ribulose 1-phosphate(2-)  (intracellular)
   Genes: Eab7_0408
   KEGG R04420

4. S-methyl-5-thio-D-ribulose-1-phosphate hydro-lyase (MNXR3469_i), EC 4.2.1.109
   H2O + 5-(methylsulfanyl)-2,3-dioxopentyl phosphate(2-) <=> S-methyl-5-thio-D-ribulose 1-phosphate(2-)  (intracellular)
   Genes: Eab7_0403
   KEGG R07392

5. ATP:S5-methyl-5-thio-D-ribose 1-phosphotransferase (MNXR55736_i), EC 2.7.1.100
   H(+) + S-methyl-5-thio-alpha-D-ribose 1-phosphate(2-) + ADP <=> ATP + 5-S-methyl-5-thio-alpha-D-ribofuranose  (intracellular)
   Genes: Eab7_0407
   KEGG R04143

6. Methylthioadenosine methylthioribohydrolase (MNXR55735_i), EC 3.2.2.16, 3.2.2.9
   adenine + 5-S-methyl-5-thio-alpha-D-ribofuranose <=> 5'-S-methyl-5'-thioadenosine + H2O  (intracellular)
   Genes: Eab7_1352 or Eab7_1912
   KEGG R01401

7. S-adenosylmethioninamine:putrescine 3-aminopropyltransferase (MNXR4892_i), EC 2.5.1.16
   H(+) + spermidine(3+) + 5'-S-methyl-5'-thioadenosine <=> putrescine + S-adenosylmethioninaminium  (intracellular)
   Genes: Eab7_0236
   KEGG R01920

8. S-adenosyl-L-methionine carboxy-lyase [(5-deoxy-5-adenosyl)(3-aminopropyl)methylsulfonium-forming] (MNXR484_i), EC 4.1.1.50
   H(+) + S-adenosyl-L-methionine <=> CO(2) + S-adenosylmethioninaminium  (intracellular)
   Genes: Eab7_2044
   KEGG R00178

9. S-adenosylmethioninamine:spermidine 3-aminopropyltransferase (MNXR4895_i), EC 2.5.1.16, 2.5.1.22
   H(+) + 5'-S-methyl-5'-thioadenosine + spermine(4+) <=> spermidine(3+) + S-adenosylmethioninaminium  (intracellular)
   Genes: Eab7_0236
   KEGG R02869

10. L-cystathionine L-homocysteine-lyase (deaminating; pyruvate-forming) (MNXR1361_i), EC 4.4.1.8
   H2O + L-cystathionine dizwitterion <=> homocysteine zwitterion + NH4(+) + pyruvate  (intracellular)
   Genes: Eab7_1586 or Eab7_2188
   KEGG R01286

11. S-Adenosyl-L-methionine:L-homocysteine S-methyltransferase (MNXR2929_i), EC 2.1.1.-, 2.1.1.10
   H(+) + S-adenosyl-L-homocysteine + L-methionine zwitterion <=> homocysteine zwitterion + S-adenosyl-L-methionine  (intracellular)
   Genes: Eab7_2801
   KEGG R00650

12. ATP:L-methionine S-adenosyltransferase (MNXR3487_i), EC 2.5.1.6
   H2O + ATP + L-methionine zwitterion <=> diphosphate(3-) + S-adenosyl-L-methionine + phosphate  (intracellular)
   Genes: Eab7_2131
   KEGG R00177

13. S-(5-deoxy-D-ribos-5-yl)-L-homocysteine homocysteine-lyase [(4S)-4,5-dihydroxypentan-2,3-dione-forming] (MNXR4623_i), EC 4.4.1.21
   homocysteine zwitterion + (S)-4,5-dihydroxypentane-2,3-dione <=> S-(5-deoxy-D-ribos-5-yl)-L-homocysteine zwitterion  (intracellular)
   Genes: Eab7_2190
   KEGG R01291

14. S-Adenosyl-L-homocysteine homocysteinylribohydrolase (MNXR579_i), EC 3.2.2.9
   adenine + S-(5-deoxy-D-ribos-5-yl)-L-homocysteine zwitterion <=> S-adenosyl-L-homocysteine + H2O  (intracellular)
   Genes: Eab7_1352 or Eab7_1912
   KEGG R00194

15. 5-Methyltetrahydrofolate:L-homocysteine S-methyltransferase (MNXR3495_i), EC 2.1.1.13, 2.1.1.14
   L-methionine zwitterion + (6S)-5,6,7,8-tetrahydrofolate <=> homocysteine zwitterion + 5-methyltetrahydrofolate(2-)  (intracellular)
   Genes: Eab7_2801
   KEGG R00946

16. Trimethylaminoacetate:L-homosysteine S-methyltransferase (MNXR949_i), EC 2.1.1.5
   homocysteine zwitterion + betaine <=> N,N-dimethylglycine zwitterion + L-methionine zwitterion  (intracellular)
   Genes: Eab7_2801
   KEGG R02821

17. R07396 (MNXR32571_i), EC 2.6.1.2, 2.6.1.42, 2.6.1.5, 2.6.1.57, 2.6.1.6, 2.6.1.73
   4-methylthio-2-oxobutanoate + L-glutamate <=> 2-oxoglutarate + L-methionine zwitterion  (intracellular)
   Genes: Eab7_2381
   KEGG R07396

18. L-cysteate:2-oxoglutarate aminotransferase (MNXR31786_i), EC 2.6.1.1
   2-oxoglutarate + L-cysteate(1-) <=> 3-sulfonatopyruvate(2-) + L-glutamate  (intracellular)
   Genes: Eab7_1624
   KEGG R02433

19. 3-sulfino-L-alanine:2-oxoglutarate aminotransferase (MNXR54915_i), EC 2.6.1.-, 2.6.1.1
   2-oxoglutarate + 3-sulfino-L-alanine <=> 3-sulfinyl-pyruvate + L-glutamate  (intracellular)
   Genes: Eab7_1624
   KEGG R02619

20. L-Cysteine:2-oxoglutarate aminotransferase (MNXR30967_i), EC 2.6.1.1, 2.6.1.3
   2-oxoglutarate + L-cysteine zwitterion <=> 3-mercaptopyruvate + L-glutamate  (intracellular)
   Genes: Eab7_1624
   KEGG R00895

21. 3-Mercaptopyruvate:cyanide sulfurtransferase (MNXR5885_i), EC 2.8.1.2
   pyruvate + trioxidosulfanidosulfate(1-) <=> 3-mercaptopyruvate + HSO(3)(-)  (intracellular)
   Genes: Eab7_0646
   KEGG R03105

22. L-cysteine:2-oxoglutarate aminotransferase (MNXR1357_i), EC 2.6.1.1
   2-oxoglutarate + L-cysteine zwitterion <=> 3-mercaptopyruvate + glutamate(1-)  (intracellular)
   Genes: Eab7_1624
   KEGG R00896

23. 3-Mercaptolactate:NAD+ oxidoreductase (MNXR31849_i), EC 1.1.1.27
   H(+) + NADH(2-) + 3-mercaptopyruvate <=> NAD(+) + 3-Mercaptolactate  (intracellular)
   Genes: Eab7_0839
   KEGG R03104

24. L-Methionine:oxygen oxidoreductase (deaminating) (MNXR10201_i), EC 1.4.3.2
   H2O + dioxygen + L-methionine zwitterion <=> NH4(+) + hydrogen peroxide + 4-methylthio-2-oxobutanoate  (intracellular)
   Genes: Eab7_2381
   KEGG R00648

25. 1,2-dihydroxy-5-(methylthio)pent-1-en-3-one:oxygen oxidoreductase (formate-forming) (MNXR57228_i), EC 1.13.11.54
   H(+) + 4-methylthio-2-oxobutanoate + formate <=> dioxygen + 1,2-dihydroxy-3-keto-5-methylthiopentene  (intracellular)
   Genes: Eab7_0402
   KEGG R07364

26. 2-hydroxy-5-(methylthio)-3-oxopent-1-enyl phosphate phosphohydrolase (MNXR57244_i), EC 3.1.3.77, 3.1.3.87
   H2O + 5-(methylsulfanyl)-2,3-dioxopentyl phosphate(2-) <=> H(+) + 1,2-dihydroxy-3-keto-5-methylthiopentene + phosphate  (intracellular)
   Genes: Eab7_0404
   KEGG R07394, R07395

27. 1,2-dihydroxy-5-(methylthio)pent-1-en-3-one:oxygen oxidoreductase (formate- and CO-forming) (MNXR60401_i), EC 1.13.11.53
   H(+) + dioxygen + 1,2-dihydroxy-3-keto-5-methylthiopentene <=> H(+) + 3-(methylthio)propionate + carbon monoxide(1+) + formate  (intracellular)
   Genes: Eab7_0402
   KEGG R07363

28. L-Cystine L-Cysteine-lyase (deaminating) (MNXR1351_i), EC 4.4.1.1, 4.4.1.8
   H2O + L-cystine zwitterion <=> NH4(+) + pyruvate + 3-disulfanyl-L-alanine zwitterion  (intracellular)
   Genes: Eab7_1586 or Eab7_2188
   KEGG R02408

29. L-Cysteine hydrogen-sulfide-lyase (deaminating; pyruvate-forming) (MNXR32753_i), EC 4.1.99.1, 4.4.1.1, 4.4.1.8
   H2O + L-cysteine zwitterion <=> H(+) + NH4(+) + pyruvate + hydrogen sulfide  (intracellular)
   Genes: Eab7_1586 or Eab7_2188
   KEGG R00782

30. O3-acetyl-L-serine:hydrogen-sulfide 2-amino-2-carboxyethyltransferase (MNXR30965_i), EC 2.5.1.47, 2.5.1.49, 2.5.1.65, 4.2.99.8
   acetate + L-cysteine zwitterion <=> O-acetyl-L-serine zwitterion + hydrogen sulfide  (intracellular)
   Genes: Eab7_0057 or Eab7_2189
   KEGG R00897

31. acetyl-CoA:L-serine O-acetyltransferase (MNXR4808_i), EC 2.3.1.30
   CoA + O-acetyl-L-serine zwitterion <=> acetyl-CoA(4-) + L-serine  (intracellular)
   Genes: Eab7_0076
   KEGG R00586

32. L-Serine hydro-lyase (MNXR4815_i), EC 4.3.1.17
   2-aminoacrylic acid + H2O <=> L-serine  (intracellular)
   Genes: Eab7_1764 or Eab7_1765
   KEGG R00590

33. 5-Methyltetrahydropteroyltri-L-glutamate:L-homocysteine S-methyltransferase (MNXR7613_i), EC 2.1.1.14
   homocysteine zwitterion + 5-methyltetrahydropteroyltri-L-glutamate(4-) <=> tetrahydropteroyltri-L-glutamate(4-) + L-methionine zwitterion  (intracellular)
   Genes: Eab7_2801
   KEGG R04405

34. 2,3-diketo-5-methylthiopentyl-1-phosphate keto---enol-isomerase (MNXR8764_i), EC 3.1.3.77, 5.3.2.-, 5.3.2.5
   5-(methylsulfanyl)-2,3-dioxopentyl phosphate(2-) <=> 5-(methylsulfanyl)-2,3-dioxopentyl phosphate(2-)  (intracellular)
   Genes: Eab7_0405
   KEGG R07393

Genes: Eab7_0462, Eab7_0463, Eab7_2381, Eab7_0404, Eab7_0402, Eab7_0405, Eab7_0403, Eab7_0408, Eab7_0407, Eab7_1352, Eab7_1912, Eab7_0236, Eab7_2044, Eab7_1586, Eab7_2188, Eab7_2131, Eab7_2801, Eab7_2190, Eab7_0057, Eab7_2189, Eab7_0076, Eab7_1764, Eab7_1765, Eab7_1624, Eab7_0646, Eab7_0839